Pathway: Pyrimidine metabolism - Furfurilactobacillus rossiae
KEGG pathway lros00240
Organism: Furfurilactobacillus rossiae (Prokaryotes > Bacteria > Bacilli > Furfurilactobacillus)
Derived from the reference map by orthology, which does not show that the pathway is active here.
Class: Metabolism > Nucleotide metabolism

Pyrimidine deoxyribonucleotide biosynthesis, UDP => dTTP (module M00938, complete in this genome)
1) UDP => dUDP. dUDP + Thioredoxin disulfide + H2O <=> Thioredoxin + UDP (R02018, EC 1.17.4.1). Catalysed by ribonucleoside-diphosphate reductase alpha chain: LROSL1_1993; ribonucleoside-diphosphate reductase beta chain: LROSL1_1994.
2) dUDP <=> dUTP. ATP + dUDP <=> ADP + dUTP (R02331, EC 2.7.4.6). Catalysed by nucleoside-diphosphate kinase: LROSL1_0616.
3) dUTP => dUMP. dUTP + H2O <=> dUMP + Diphosphate (R02100, EC 3.6.1.23). Catalysed by dUTP diphosphatase: LROSL1_2011.
4) dUMP => dTMP. dUMP + 5,10-Methylenetetrahydrofolate <=> Dihydrofolate + dTMP (R02101, EC 2.1.1.45). Catalysed by thymidylate synthase: LROSL1_1323.
5) dTMP => dTDP. ATP + dTMP <=> ADP + dTDP (R02094, EC 2.7.4.9). Catalysed by dTMP kinase: LROSL1_1984.
6) dTDP <=> dTTP. ATP + dTDP <=> ADP + dTTP (R02093, EC 2.7.4.6). Catalysed by nucleoside-diphosphate kinase: LROSL1_0616.

Pyrimidine ribonucleotide biosynthesis, UMP => UDP/UTP,CDP/CTP (module M00052, complete in this genome)
1) UMP <=> UDP. ATP + UMP <=> ADP + UDP (R00158, EC 2.7.4.22). Catalysed by uridylate kinase: LROSL1_1401.
2) UDP <=> UTP. ATP + UDP <=> ADP + UTP (R00156, EC 2.7.4.6). Catalysed by nucleoside-diphosphate kinase: LROSL1_0616.
3) UTP => CTP. ATP + UTP + Ammonia <=> ADP + Orthophosphate + CTP (R00571, EC 6.3.4.2). Catalysed by CTP synthase: LROSL1_0703. Alternatively: ATP + UTP + L-Glutamine + H2O <=> ADP + Orthophosphate + CTP + L-Glutamate (R00573, EC 6.3.4.2). Catalysed by CTP synthase: LROSL1_0703.
4) CTP <=> CDP. ATP + CDP <=> ADP + CTP (R00570, EC 2.7.4.6). Catalysed by nucleoside-diphosphate kinase: LROSL1_0616.

Deoxyribonucleotide biosynthesis, ADP/GDP/CDP/UDP => dATP/dGTP/dCTP/dUTP (module M00053, complete in this genome)
1) ADP => dADP. dADP + Thioredoxin disulfide + H2O <=> Thioredoxin + ADP (R02017, EC 1.17.4.1). Catalysed by ribonucleoside-diphosphate reductase alpha chain: LROSL1_1993; ribonucleoside-diphosphate reductase beta chain: LROSL1_1994.
2) dADP => dATP. ATP + dADP <=> ADP + dATP (R01137, EC 2.7.4.6). Catalysed by nucleoside-diphosphate kinase: LROSL1_0616.
3) New starting compound: GDP => dGDP. dGDP + Thioredoxin disulfide + H2O <=> GDP + Thioredoxin (R02019, EC 1.17.4.1). Catalysed by ribonucleoside-diphosphate reductase alpha chain: LROSL1_1993; ribonucleoside-diphosphate reductase beta chain: LROSL1_1994.
4) dGDP => dGTP. ATP + dGDP <=> ADP + dGTP (R01857, EC 2.7.4.6). Catalysed by nucleoside-diphosphate kinase: LROSL1_0616.
5) New starting compound: CDP => dCDP. dCDP + Thioredoxin disulfide + H2O <=> Thioredoxin + CDP (R02024, EC 1.17.4.1). Catalysed by ribonucleoside-diphosphate reductase alpha chain: LROSL1_1993; ribonucleoside-diphosphate reductase beta chain: LROSL1_1994.
6) dCDP <=> dCTP. ATP + dCDP <=> ADP + dCTP (R02326, EC 2.7.4.6). Catalysed by nucleoside-diphosphate kinase: LROSL1_0616.
7) New starting compound: UDP => dUDP. Reaction R02018 (LROSL1_1993, LROSL1_1994), as in step 1 of module M00938.
8) dUDP <=> dUTP. Reaction R02331 (LROSL1_0616), as in step 2 of module M00938.

De novo pyrimidine biosynthesis, glutamine (+ PRPP) => UMP (module M00051, partly present)
1) L-Glutamine => Carbamoyl phosphate. 2 ATP + L-Glutamine + HCO3- + H2O <=> 2 ADP + Orthophosphate + L-Glutamate + Carbamoyl phosphate (R00575, EC 6.3.5.5). Catalysed by carbamoyl-phosphate synthase large subunit: LROSL1_0099, LROSL1_1250; carbamoyl-phosphate synthase small subunit: LROSL1_0098, LROSL1_1249.
2) Carbamoyl phosphate => N-Carbamoyl-L-aspartate. Carbamoyl phosphate + L-Aspartate <=> Orthophosphate + N-Carbamoyl-L-aspartate (R01397, EC 2.1.3.2). Catalysed by aspartate carbamoyltransferase catalytic subunit: LROSL1_0096.
3) N-Carbamoyl-L-aspartate <=> (S)-Dihydroorotate. (S)-Dihydroorotate + H2O <=> N-Carbamoyl-L-aspartate (R01993, EC 3.5.2.3). Catalysed by dihydroorotase: LROSL1_0097.
4) (S)-Dihydroorotate <=> Orotate. (S)-Dihydroorotate + NAD+ <=> Orotate + H+ + NADH (R01869, EC 1.3.1.14). Catalysed by dihydroorotate dehydrogenase (NAD+) catalytic subunit: LROSL1_2537.
5) Orotate + 5-Phospho-alpha-D-ribose 1-diphosphate <=> Orotidine 5'-phosphate. Orotidine 5'-phosphate + Diphosphate <=> Orotate + 5-Phospho-alpha-D-ribose 1-diphosphate (R01870, EC 2.4.2.10). Catalysed by orotate phosphoribosyltransferase: LROSL1_2536.
6) Orotidine 5'-phosphate => UMP. Orotidine 5'-phosphate <=> UMP + CO2 (R00965, EC 4.1.1.23). Catalysed by orotidine-5'-phosphate decarboxylase: LROSL1_2535.

Further reactions
- Uracil <=> 5,6-Dihydrouracil. 5,6-Dihydrouracil + NAD+ <=> Uracil + NADH + H+ (R00977, EC 1.3.1.1). Catalysed by dihydropyrimidine dehydrogenase (NAD+) subunit PreT: LROSL1_2521; dihydropyrimidine dehydrogenase (NAD+) subunit PreA: LROSL1_2520.
- Thymine <=> (R)-5,6-Dihydrothymine. (R)-5,6-Dihydrothymine + NAD+ <=> Thymine + NADH + H+ (R11026, EC 1.3.1.1). Catalysed by dihydropyrimidine dehydrogenase (NAD+) subunit PreT: LROSL1_2521; dihydropyrimidine dehydrogenase (NAD+) subunit PreA: LROSL1_2520.
- Uracil => UMP. UMP + Diphosphate <=> Uracil + 5-Phospho-alpha-D-ribose 1-diphosphate (R00966, EC 2.4.2.9). Catalysed by uracil phosphoribosyltransferase: LROSL1_1817; pyrimidine operon attenuation protein / uracil phosphoribosyltransferase: LROSL1_1248.
- Uridine => UMP. ATP + Uridine <=> ADP + UMP (R00964, EC 2.7.1.48). Catalysed by uridine kinase: LROSL1_1090.
- Uridine => UMP. UTP + Uridine <=> UDP + UMP (R00967). Catalysed by uridine kinase: LROSL1_1090.
- Uridine => UMP. GTP + Uridine <=> GDP + UMP (R00968, EC 2.7.1.48). Catalysed by uridine kinase: LROSL1_1090.
- Uridine => UMP. ITP + Uridine <=> IDP + UMP (R00970). Catalysed by uridine kinase: LROSL1_1090.
- Uridine => Uracil. Uridine + H2O <=> Uracil + D-Ribose (R01080, EC 3.2.2.8). Catalysed by pyrimidine-specific ribonucleoside hydrolase: LROSL1_0332, LROSL1_0247; ribosylpyrimidine nucleosidase: LROSL1_0565.
- Uridine <=> Uracil. Uridine + Orthophosphate <=> Uracil + alpha-D-Ribose 1-phosphate (R01876, EC 2.4.2.2). Catalysed by pyrimidine-nucleoside phosphorylase: LROSL1_1638.
- Uridine => UMP. dGTP + Uridine <=> dGDP + UMP (R01880). Catalysed by uridine kinase: LROSL1_1090.
- Uridine => UMP. dTTP + Uridine <=> dTDP + UMP (R02097). Catalysed by uridine kinase: LROSL1_1090.
- Uridine => UMP. dCTP + Uridine <=> dCDP + UMP (R02327). Catalysed by uridine kinase: LROSL1_1090.
- Uridine => UMP. dUTP + Uridine <=> dUDP + UMP (R02332). Catalysed by uridine kinase: LROSL1_1090.
- dUMP => dUDP. ATP + dUMP <=> ADP + dUDP (R02098, EC 2.7.4.9). Catalysed by dTMP kinase: LROSL1_1984.
- Deoxyuridine => dUMP. ATP + Deoxyuridine <=> ADP + dUMP (R02099, EC 2.7.1.21). Catalysed by thymidine kinase: LROSL1_1822.
- Deoxyuridine <=> Uracil. Deoxyuridine + Orthophosphate <=> Uracil + 2-Deoxy-D-ribose 1-phosphate (R02484, EC 2.4.2.2). Catalysed by pyrimidine-nucleoside phosphorylase: LROSL1_1638.
- Thymidine => dTMP. ATP + Thymidine <=> ADP + dTMP (R01567, EC 2.7.1.21). Catalysed by thymidine kinase: LROSL1_1822.
- Thymidine <=> Thymine + 2-Deoxy-D-ribose 1-phosphate. Thymidine + Orthophosphate <=> Thymine + 2-Deoxy-D-ribose 1-phosphate (R01570, EC 2.4.2.2). Catalysed by pyrimidine-nucleoside phosphorylase: LROSL1_1638.
- UTP => dUTP. UTP + Formate <=> dUTP + CO2 + H2O (R11635, EC 1.1.98.6). Catalysed by ribonucleoside-triphosphate reductase (formate): LROSL1_1897.
- Cytosine => Uracil. Cytosine + H2O <=> Uracil + Ammonia (R00974, EC 3.5.4.1). Catalysed by cytosine/creatinine deaminase: LROSL1_1649.
- Cytosine <=> Cytidine. Cytidine + Orthophosphate <=> Cytosine + alpha-D-Ribose 1-phosphate (R02296, EC 2.4.2.2). Catalysed by pyrimidine-nucleoside phosphorylase: LROSL1_1638.
- Cytidine => CMP. ATP + Cytidine <=> ADP + CMP (R00513, EC 2.7.1.48). Catalysed by uridine kinase: LROSL1_1090.
- Cytidine => CMP. UTP + Cytidine <=> UDP + CMP (R00516). Catalysed by uridine kinase: LROSL1_1090.
- CMP <=> CDP. ATP + CMP <=> ADP + CDP (R00512, EC 2.7.4.25). Catalysed by CMP/dCMP kinase: LROSL1_1333.
- dCMP => dUMP. dCMP + H2O <=> dUMP + Ammonia (R01663, EC 3.5.4.12). Catalysed by dCMP deaminase: LROSL1_1442.
- dCMP <=> dCDP. ATP + dCMP <=> ADP + dCDP (R01665, EC 2.7.4.25). Catalysed by CMP/dCMP kinase: LROSL1_1333.
- 2'-Deoxy-5-hydroxymethylcytidine-5'-diphosphate => 2'-Deoxy-5-hydroxymethylcytidine-5'-triphosphate. 2'-Deoxy-5-hydroxymethylcytidine-5'-diphosphate + ATP <=> 2'-Deoxy-5-hydroxymethylcytidine-5'-triphosphate + ADP (R00139, EC 2.7.4.6). Catalysed by nucleoside-diphosphate kinase: LROSL1_0616.
- Cytidine => CMP. GTP + Cytidine <=> GDP + CMP (R00517, EC 2.7.1.48). Catalysed by uridine kinase: LROSL1_1090.
- Cytidine => CMP. dATP + Cytidine <=> dADP + CMP (R01548). Catalysed by uridine kinase: LROSL1_1090.
- Cytidine => CMP. dGTP + Cytidine <=> dGDP + CMP (R02091). Catalysed by uridine kinase: LROSL1_1090.
- Cytidine => Cytosine. Cytidine + H2O <=> Cytosine + D-Ribose (R02137, EC 3.2.2.8). Catalysed by pyrimidine-specific ribonucleoside hydrolase: LROSL1_0332, LROSL1_0247; ribosylpyrimidine nucleosidase: LROSL1_0565.
- Cytidine => CMP. dCTP + Cytidine <=> dCDP + CMP (R02371). Catalysed by uridine kinase: LROSL1_1090.
- Cytidine => CMP. dUTP + Cytidine <=> dUDP + CMP (R02372). Catalysed by uridine kinase: LROSL1_1090.
- CTP => dCTP. CTP + Formate <=> dCTP + CO2 + H2O (R11636, EC 1.1.98.6). Catalysed by ribonucleoside-triphosphate reductase (formate): LROSL1_1897.
- 5-Methylcytosine => Thymine. 5-Methylcytosine + H2O <=> Thymine + Ammonia (R01411, EC 3.5.4.1). Catalysed by cytosine/creatinine deaminase: LROSL1_1649.
- 2',3'-Cyclic UMP => 3'-UMP. 2',3'-Cyclic UMP + H2O <=> 3'-UMP (R03538, EC 3.1.4.16). Catalysed by 2',3'-cyclic-nucleotide 2'-phosphodiesterase / 3'-nucleotidase: LROSL1_2397.
- 3'-UMP => Uridine. 3'-UMP + H2O <=> Uridine + Orthophosphate (R01877, EC 3.1.3.6). Catalysed by 2',3'-cyclic-nucleotide 2'-phosphodiesterase / 3'-nucleotidase: LROSL1_2397.
- 2',3'-Cyclic CMP => 3'-CMP. 2',3'-Cyclic CMP + H2O <=> 3'-CMP (R03929, EC 3.1.4.16). Catalysed by 2',3'-cyclic-nucleotide 2'-phosphodiesterase / 3'-nucleotidase: LROSL1_2397.
- 3'-CMP => Cytidine. 3'-CMP + H2O <=> Cytidine + Orthophosphate (R02370, EC 3.1.3.6). Catalysed by 2',3'-cyclic-nucleotide 2'-phosphodiesterase / 3'-nucleotidase: LROSL1_2397.

Compounds on the reference map, across all species
UDP; DNA; RNA; CMP; CTP; L-Glutamine; UTP; Urea; beta-Alanine; UMP; Uracil; CDP; 5-Phospho-alpha-D-ribose 1-diphosphate; Carbamoyl phosphate; Thymine; Thymidine; 3-Oxopropanoate; dCMP; Orotate; Uridine; (S)-Dihydroorotate; dTDP; dTMP; dUMP; Cytosine; Malonate; 5,6-Dihydrouracil; N-Carbamoyl-L-aspartate; dCTP; dTTP; dUTP; Cytidine; Deoxyuridine; 2-Deoxy-D-ribose 1-phosphate; dCDP; Barbiturate; Deoxycytidine; 3',5'-Cyclic CMP; 3-Hydroxypropanoate; Orotidine 5'-phosphate; Pseudouridine 5'-phosphate; (R)-3-Amino-2-methylpropanoate; dUDP; 3'-UMP; Carbamate; Pseudouridine; Methylmalonate; 2',3'-Cyclic CMP; 2',3'-Cyclic UMP; 5-Methylcytosine; 3-Ureidopropionate; 5-Hydroxymethyldeoxycytidylate; 5-Methylbarbiturate; 3'-CMP; P1,P4-Bis(5'-uridyl) tetraphosphate; 2'-Deoxy-5-hydroxymethylcytidine-5'-diphosphate; 2'-Deoxy-5-hydroxymethylcytidine-5'-triphosphate; 3-Oxo-3-ureidopropanoate; (Z)-3-Ureidoacrylate peracid; (Z)-3-Peroxyaminoacrylate; Aminoacrylate; Ureidoacrylate; 3-Oxo-3-ureidoisobutyrate; (R)-5,6-Dihydrothymine; (R)-3-Ureidoisobutyrate; 3',5'-Cyclic UMP

Modules complete in this genome
- Pyrimidine ribonucleotide biosynthesis, UMP => UDP/UTP,CDP/CTP (M00052)
- Deoxyribonucleotide biosynthesis, ADP/GDP/CDP/UDP => dATP/dGTP/dCTP/dUTP (M00053)
- Pyrimidine deoxyribonucleotide biosynthesis, UDP => dTTP (M00938)

Related pathways
- Pentose phosphate pathway; Arginine biosynthesis; Alanine, aspartate and glutamate metabolism; Valine, leucine and isoleucine degradation
